Organism: Azospirillum palustre. Proteins placed by automatic annotation (unreviewed entries).

Sub-pathway: N(2)-acetyl-L-ornithine from L-glutamate
Step 1 of 4: amino-acid N-acetyltransferase (EC 2.3.1.1); glutamate N-acetyltransferase (EC 2.3.1.35). Genes: argJ (CRT60_33335, A0A2B8BAA5)
  L-glutamate + acetyl-CoA = N-acetyl-L-glutamate + CoA + H(+) [RHEA:24292]
  N(2)-acetyl-L-ornithine + L-glutamate = N-acetyl-L-glutamate + L-ornithine [RHEA:15349]
Step 2 of 4: acetylglutamate kinase (EC 2.7.2.8). Genes: argB (CRT60_32615, A0A2B8B9R4)
  N-acetyl-L-glutamate + ATP = N-acetyl-L-glutamyl 5-phosphate + ADP [RHEA:14629]
Step 3 of 4: N-acetyl-gamma-glutamyl-phosphate reductase (EC 1.2.1.38). Genes: argC (CRT60_14510, A0A2B8BF55)
  N-acetyl-L-glutamate 5-semialdehyde + phosphate + NADP(+) = N-acetyl-L-glutamyl 5-phosphate + NADPH + H(+) [RHEA:21588]
Step 4 of 4: acetylornithine transaminase (EC 2.6.1.11). Genes: argD (CRT60_23470, A0A2B8B4L4)
  N(2)-acetyl-L-ornithine + 2-oxoglutarate = N-acetyl-L-glutamate 5-semialdehyde + L-glutamate [RHEA:18049]

Sub-pathway: carbamoyl phosphate from bicarbonate
Step 1 of 1: carbamoyl-phosphate synthase (glutamine-hydrolyzing) (EC 6.3.5.5). Genes: carA (CRT60_30435, A0A2B8B992)
  hydrogencarbonate + L-glutamine + 2 ATP + H2O = carbamoyl phosphate + L-glutamate + 2 ADP + phosphate + 2 H(+) [RHEA:18633]
  L-glutamine + H2O = L-glutamate + NH4(+) [RHEA:15889]
Step 1 of 1: carbamoyl-phosphate synthase (glutamine-hydrolyzing) (EC 6.3.5.5); carbamoyl-phosphate synthase (ammonia) (EC 6.3.4.16). Genes: carB (CRT60_23020, A0A2B8B5I3)
  hydrogencarbonate + L-glutamine + 2 ATP + H2O = carbamoyl phosphate + L-glutamate + 2 ADP + phosphate + 2 H(+) [RHEA:18633]
  hydrogencarbonate + NH4(+) + 2 ATP = carbamoyl phosphate + 2 ADP + phosphate + 2 H(+) [RHEA:18029]

Sub-pathway: L-arginine from L-ornithine and carbamoyl phosphate
Step 2 of 3: argininosuccinate synthase (EC 6.3.4.5). Genes: argG (CRT60_22810, A0A2B8B4P9)
  L-citrulline + L-aspartate + ATP = 2-(N(omega)-L-arginino)succinate + AMP + diphosphate + H(+) [RHEA:10932]
Step 3 of 3: argininosuccinate lyase (EC 4.3.2.1). Genes: argH (CRT60_06650, A0A2B8BKB7), argH (CRT60_08125, A0A2B8BL55)
  2-(N(omega)-L-arginino)succinate = fumarate + L-arginine [RHEA:24020]

Pathway: L-arginine biosynthesis (amino-acid biosynthesis) in Azospirillum palustre.
